MapMan bin: Enzyme classification > EC_2 transferases > EC_2.7 transferase transferring phosphorus-containing group
Species: Brachypodium distachyon
Database: MapMan bin assignment (PLAZA 5.0)
Identifier: 50.2.7
Parent bin: Enzyme classification > EC_2 transferases

Genes assigned to this bin (269):
Bradi1g00267, Bradi1g08989, Bradi1g12410, Bradi1g15470, Bradi1g25175, Bradi1g28315, Bradi1g33653, Bradi1g47990, Bradi1g55237, Bradi1g58130, Bradi1g58141, Bradi1g58151, Bradi1g58685, Bradi1g64232, Bradi1g70188, Bradi1g70325, Bradi1g70951, Bradi1g75138, Bradi2g00501, Bradi2g01121, Bradi2g01199, Bradi2g02490, Bradi2g02512, Bradi2g02522, Bradi2g09391,
Bradi2g19250, Bradi2g22195, Bradi2g31015, Bradi2g34620, Bradi2g34627, Bradi2g38300, Bradi2g38960, Bradi2g47060, Bradi3g04061, Bradi3g16805, Bradi3g16841, Bradi3g16871, Bradi3g21274, Bradi3g27973, Bradi3g39650, Bradi3g50280, Bradi4g00884, Bradi4g02184, Bradi4g02250, Bradi4g02322, Bradi4g03651, Bradi4g04101, Bradi4g08273, Bradi4g09464, Bradi4g10360,
Bradi4g10426, Bradi4g10470, Bradi4g10481, Bradi4g10500, Bradi4g10630, Bradi4g12704, Bradi4g13619, Bradi4g13820, Bradi4g16101, Bradi4g16133, Bradi4g21870, Bradi4g24461, Bradi4g24529, Bradi4g28332, Bradi4g28336, Bradi4g28510, Bradi4g33221, Bradi4g37188, Bradi4g38016, Bradi4g39560, Bradi4g44907, Bradi5g03043, Bradi5g03168, Bradi5g03963, Bradi5g03981,
Bradi5g11141, Bradi5g20252, Bradi5g23046, Bradi5g24750, Bradi5g27710, LOC100820854, LOC100821320, LOC100821354, LOC100821497, LOC100821509, LOC100821679, LOC100821719, LOC100821793, LOC100821854, LOC100822214, LOC100822325, LOC100822423, LOC100822614, LOC100822803, LOC100822814, LOC100823074, LOC100823114, LOC100823170, LOC100823197, LOC100823382,
LOC100823422, LOC100823932, LOC100824140, LOC100824172, LOC100824375, LOC100824443, LOC100824548, LOC100824584, LOC100824612, LOC100824734, LOC100824845, LOC100824918, LOC100825417, LOC100825559, LOC100825649, LOC100825725, LOC100825815, LOC100825874, LOC100825884, LOC100826042, LOC100826264, LOC100826311, LOC100826331, LOC100826353, LOC100826357,
LOC100826666, LOC100826771, LOC100826900, LOC100826942, LOC100826978, LOC100827061, LOC100827146, LOC100827151, LOC100827372, LOC100827460, LOC100827511, LOC100827629, LOC100827717, LOC100828171, LOC100828423, LOC100828462, LOC100828519, LOC100828520, LOC100828609, LOC100828677, LOC100828734, LOC100828803, LOC100829090, LOC100829214, LOC100829363,
LOC100829529, LOC100829623, LOC100829732, LOC100829989, LOC100830009, LOC100830234, LOC100830598, LOC100830718, LOC100831077, LOC100831170, LOC100831253, LOC100831286, LOC100831591, LOC100831646, LOC100831755, LOC100832443, LOC100832551, LOC100832599, LOC100832755, LOC100833121, LOC100833133, LOC100833266, LOC100833319, LOC100833494, LOC100833795,
LOC100833970, LOC100834241, LOC100834355, LOC100834426, LOC100834510, LOC100834576, LOC100834657, LOC100834786, LOC100834906, LOC100835043, LOC100835054, LOC100835184, LOC100835216, LOC100835315, LOC100835458, LOC100835631, LOC100835643, LOC100836091, LOC100836178, LOC100836484, LOC100836540, LOC100836807, LOC100836991, LOC100837103, LOC100837231,
LOC100837411, LOC100837539, LOC100837716, LOC100837752, LOC100837771, LOC100837774, LOC100837778, LOC100837779, LOC100838079, LOC100838114, LOC100838241, LOC100838323, LOC100838390, LOC100838512, LOC100838555, LOC100838595, LOC100839078, LOC100839221, LOC100839243, LOC100839600, LOC100839906, LOC100839908, LOC100840169, LOC100840190, LOC100840422,
LOC100840455, LOC100840516, LOC100840576, LOC100840779, LOC100840816, LOC100840835, LOC100841543, LOC100841619, LOC100841691, LOC100841878, LOC100841895, LOC100841995, LOC100842026, LOC100842295, LOC100842539, LOC100842608, LOC100843136, LOC100844585, LOC100844730, LOC100845408, LOC100845418, LOC100845512, LOC100845578, LOC100846533, LOC100846651,
LOC104581337, LOC104581572, LOC104581815, LOC104581906, LOC104584357, LOC104584449, LOC104584452, LOC104584831, LOC104585053, LOC104585440, LOC106865433, LOC106865653, LOC106865941, LOC106866632, LOC112268503, LOC112268573, LOC112272369, LOC112272465, NDPK5
